Organism: Populus trichocarpa
Source: MapMan bin assignment (PLAZA 5.0)

Biosynthesis (15):
- LOC7477427 (protein ABA DEFICIENT 4, chloroplastic)
- LOC18094985 (zeaxanthin epoxidase, chloroplastic)
- LOC7493195 (9-cis-epoxycarotenoid dioxygenase NCED6, chloroplastic)
- LOC7497045 (9-cis-epoxycarotenoid dioxygenase NCED2, chloroplastic)
- LOC18102202 (indole-3-acetaldehyde oxidase)
- LOC7487015 ((+)-borneol dehydrogenase 2)
- LOC18098019 (abscisic-aldehyde oxidase)
- LOC7481186 (protein NEOXANTHIN-DEFICIENT 1)
- LOC18095516 (9-cis-epoxycarotenoid dioxygenase NCED2, chloroplastic)
- LOC7489733 (zeaxanthin epoxidase, chloroplastic)
- Potri.017G114900
- LOC7482818 (protein NEOXANTHIN-DEFICIENT 1)
- LOC7483072 (molybdenum cofactor sulfurase)
- LOC7462609 (zeaxanthin epoxidase, chloroplastic)
- LOC7472358 (9-cis-epoxycarotenoid dioxygenase NCED1, chloroplastic)

Perception and signalling (35):
- LOC7465629 (GPCR-type G protein 2)
- LOC7459775 (protein C2-DOMAIN ABA-RELATED 7)
- LOC7482861 (E3 ubiquitin-protein ligase RHA2A)
- LOC7470707
- LOC7491117 (protein FAF-like, chloroplastic)
- LOC7488409 (protein C2-DOMAIN ABA-RELATED 7)
- Potri.019G042201
- LOC7463721 (protein phosphatase 2C 50)
- LOC18099381 (protein C2-DOMAIN ABA-RELATED 4)
- LOC18094346 (E3 ubiquitin-protein ligase KEG)
- LOC7472448
- LOC7465313
- LOC7496135 (magnesium-chelatase subunit ChlH, chloroplastic)
- LOC7453841
- LOC7463747
- LOC7475136 (protein FAF-like, chloroplastic)
- LOC7488718
- LOC7495744 (pentatricopeptide repeat-containing protein At5g11310, mitochondrial)
- LOC18096970
- LOC7470679 (protein phosphatase 2C 53)
- LOC7485222
- LOC7475555 (E3 ubiquitin-protein ligase RHA2A)
- LOC18094169
- LOC7492771
- LOC7490386 (E3 ubiquitin-protein ligase SDIR1)
- LOC7491971 (E3 ubiquitin-protein ligase AIP2)
- LOC7493547 (protein C2-DOMAIN ABA-RELATED 4)
- LOC7481521 (E3 ubiquitin-protein ligase SDIR1)
- LOC7487337
- LOC7463883 (E3 ubiquitin-protein ligase KEG)
- LOC7493491 (protein C2-DOMAIN ABA-RELATED 4)
- LOC7472711
- LOC7464619
- LOC7497243
- LOC7478176 (protein phosphatase 2C 16)

Conjugation and degradation (7):
- LOC18097786
- LOC18098425
- LOC18104892
- LOC7457533
- LOC7462884
- LOC7465099
- LOC7468629

Transport (3):
- LOC7471179 (protein NRT1/ PTR FAMILY 4.2)
- LOC7483444 (protein NRT1/ PTR FAMILY 4.6)
- LOC18102345 (protein NRT1/ PTR FAMILY 4.6)

MapMan bin: Phytohormone action > abscisic acid
Identifier: 11.1
Parent bin: Phytohormone action
Child terms with annotated genes: Phytohormone action > abscisic acid > biosynthesis (15); Phytohormone action > abscisic acid > perception and signalling (35); Phytohormone action > abscisic acid > conjugation and degradation (7); Phytohormone action > abscisic acid > transport (3)
